Organism: Taishania pollutisoli. Proteins placed by automatic annotation (unreviewed entries).

Other members. Genes: H9Y05_04185 (A0A8J6PAK1)

Pathway: purine nucleoside salvage (purine metabolism) in Taishania pollutisoli.
